A KEGG organism pathway
Organism: Neisseria musculi (Prokaryotes > Bacteria > Betaproteobacteria > Neisseria)
The steps and any description are KEGG's general ones. This genome's genes are matched to them by orthology.

Reactions:
4-Amino-2-methyl-5-(phosphooxymethyl)pyrimidine => 4-Amino-5-hydroxymethyl-2-methylpyrimidine diphosphate. ATP + 4-Amino-2-methyl-5-(phosphooxymethyl)pyrimidine <=> ADP + 4-Amino-5-hydroxymethyl-2-methylpyrimidine diphosphate (R04509, EC 2.7.4.7). Catalysed by hydroxymethylpyrimidine/phosphomethylpyrimidine kinase: thiD (H7A79_0264).
Thiamin monophosphate => Thiamin diphosphate. ATP + Thiamin monophosphate <=> ADP + Thiamin diphosphate (R00617, EC 2.7.4.16). Catalysed by thiamine-monophosphate kinase: thiL (H7A79_2394).
Thiamin monophosphate => Thiamine. Thiamin monophosphate + H2O <=> Thiamine + Orthophosphate (R02135, EC 3.1.3.100). Catalysed by ribosome biogenesis GTPase / thiamine phosphate phosphatase: rsgA (H7A79_2206).
4-Amino-5-hydroxymethyl-2-methylpyrimidine => 4-Amino-2-methyl-5-(phosphooxymethyl)pyrimidine. ATP + 4-Amino-5-hydroxymethyl-2-methylpyrimidine <=> ADP + 4-Amino-2-methyl-5-(phosphooxymethyl)pyrimidine (R03471, EC 2.7.1.49). Catalysed by hydroxymethylpyrimidine/phosphomethylpyrimidine kinase: thiD.
Thiamin diphosphate => Thiamin monophosphate. Thiamin diphosphate + H2O <=> Thiamin monophosphate + Orthophosphate (R00615, EC 3.6.1.-). Catalysed by ribosome biogenesis GTPase / thiamine phosphate phosphatase: rsgA.
Thiamin diphosphate => Thiamin triphosphate. Thiamin diphosphate + ADP <=> Thiamin triphosphate + AMP (R11319, EC 2.7.4.3). Catalysed by adenylate kinase: H7A79_1440.
D-Glyceraldehyde 3-phosphate + Pyruvate => 1-Deoxy-D-xylulose 5-phosphate. Pyruvate + D-Glyceraldehyde 3-phosphate <=> 1-Deoxy-D-xylulose 5-phosphate + CO2 (R05636, EC 2.2.1.7). Catalysed by 1-deoxy-D-xylulose-5-phosphate synthase: dxs (H7A79_2046).
[Enzyme]-cysteine + L-Cysteine => [Enzyme]-S-sulfanylcysteine. [Enzyme]-cysteine + L-Cysteine <=> [Enzyme]-S-sulfanylcysteine + L-Alanine (R07460, EC 2.8.1.7). Catalysed by cysteine desulfurase: iscS (H7A79_2381).

This pathway is Thiamine metabolism - Neisseria musculi.
KEGG pathway nmus00730
Class: Metabolism > Metabolism of cofactors and vitamins
